Organism: Sodiomyces alkalinus F11. Proteins placed by automatic annotation (unreviewed entries).

Sub-pathway: prephenate from chorismate
Step 1 of 1: chorismate mutase (EC 5.4.99.5). Genes: SODALDRAFT_338333 (A0A3N2Q1P9)
  chorismate = prephenate [RHEA:13897]

Pathway: prephenate biosynthesis (metabolic intermediate biosynthesis) in Sodiomyces alkalinus F11.
